# Ascorbate and aldarate metabolism - Deinococcus metallilatus
KEGG pathway dmb00053
Organism: Deinococcus metallilatus (Prokaryotes > Bacteria > Deinococcota > Deinococcus)
Projected from a reference pathway through KEGG orthologs, so not all of it need apply to this organism.
Class: Metabolism > Carbohydrate metabolism

Reactions:
- L-Galactose => L-Galactono-1,4-lactone. L-Galactose + NAD+ <=> L-Galactono-1,4-lactone + NADH + H+ (R07675, EC 1.1.1.122). Catalysed by D-threo-aldose 1-dehydrogenase: E5F05_01120.
- D-Glucuronolactone <=> D-Glucarate. D-Glucuronolactone + NAD+ + 2 H2O <=> D-Glucarate + NADH + H+ (R02957, EC 1.2.1.3). Catalysed by aldehyde dehydrogenase (NAD+): E5F05_10850.
- 2,5-Dioxopentanoate <=> 2-Oxoglutarate. 2,5-Dioxopentanoate + NADP+ + H2O <=> 2-Oxoglutarate + NADPH + H+ (R00264, EC 1.2.1.3). Catalysed by aldehyde dehydrogenase (NAD+): E5F05_10850.
- D-Galacturonate => D-Galactaro-1,5-lactone. D-Galacturonate + NAD+ <=> D-Galactaro-1,5-lactone + NADH + H+ (R10841, EC 1.1.1.203). Catalysed by uronate dehydrogenase: E5F05_03860.
